A KEGG organism pathway
Organism: Pimelobacter simplex (Prokaryotes > Bacteria > Actinomycetota > Pimelobacter)
Derived from the reference map by orthology, which does not show that the pathway is active here.

Reactions:
epsilon-Caprolactone => 6-Hydroxyhexanoic acid. epsilon-Caprolactone + H2O <=> 6-Hydroxyhexanoic acid (R03751, EC 3.1.1.83). Catalysed by epsilon-lactone hydrolase: KR76_25940.
5-Carboxy-2-pentenoyl-CoA => (3S)-3-Hydroxyadipyl-CoA. 5-Carboxy-2-pentenoyl-CoA + H2O <=> (3S)-3-Hydroxyadipyl-CoA (R06942, EC 4.2.1.17). Catalysed by enoyl-CoA hydratase: KR76_09330; 3-hydroxyacyl-CoA dehydrogenase / enoyl-CoA hydratase / 3-hydroxybutyryl-CoA epimerase: KR76_00685.
(3S)-3-Hydroxyadipyl-CoA => 3-Oxoadipyl-CoA. (3S)-3-Hydroxyadipyl-CoA + NAD+ <=> 3-Oxoadipyl-CoA + NADH + H+ (R06941, EC 1.1.1.35). Catalysed by 3-hydroxyacyl-CoA dehydrogenase / enoyl-CoA hydratase / 3-hydroxybutyryl-CoA epimerase: KR76_00685.

This pathway is Caprolactam degradation - Pimelobacter simplex.
KEGG pathway psim00930
Class: Metabolism > Xenobiotics biodegradation and metabolism
